# Biosynthesis of various plant secondary metabolites - Dichomitus squalens
KEGG pathway dsq00999
Organism: Dichomitus squalens (Eukaryotes > Fungi > Basidiomycetes > Agaricomycetes)
The steps and any description are KEGG's general ones. This genome's genes are matched to them by orthology.
Class: Metabolism > Biosynthesis of other secondary metabolites

## Reactions
  L-Methionine => S-Adenosyl-L-methionine. Orthophosphate + Diphosphate + S-Adenosyl-L-methionine <=> ATP + L-Methionine + H2O (R00177, EC 2.5.1.6). Catalysed by S-adenosylmethionine synthetase: DICSQDRAFT_94534, DICSQDRAFT_78556.
  cis-beta-D-Glucosyl-2-hydroxycinnamate => cis-2-Hydroxycinnamate. cis-beta-D-Glucosyl-2-hydroxycinnamate + H2O <=> cis-2-Hydroxycinnamate + D-Glucose (R04998, EC 3.2.1.21). Catalysed by beta-glucosidase: DICSQDRAFT_64087; beta-glucosidase: DICSQDRAFT_151017, DICSQDRAFT_176390, DICSQDRAFT_155963, DICSQDRAFT_179877, DICSQDRAFT_149400, DICSQDRAFT_201362.
  3-Dehydroshikimate => 3,5-Dehydroshikimate. 3-Dehydroshikimate + NADP+ <=> 3,5-Dehydroshikimate + NADPH + H+ (R12885, EC 1.1.1.25). Catalysed by pentafunctional AROM polypeptide: DICSQDRAFT_155103.
